# Folate transport and metabolism - Solenopsis invicta (red fire ant)
KEGG pathway soc04981
Organism: Solenopsis invicta (red fire ant) (Eukaryotes > Animals > Insects > Hymenoptera)
The steps and any description are KEGG's general ones. This genome's genes are matched to them by orthology.
Class: Organismal Systems > Digestive system

Genes:
105204563: proton-coupled folate transporter [K14613]
Mthfs (105199395): 5-formyltetrahydrofolate cyclo-ligase [K01934; EC 6.3.3.2]
pug (105195662): C-1-tetrahydrofolate synthase, cytoplasmic isoform X1 [K00288; EC 1.5.1.5, 3.5.4.9, 6.3.4.3]
105203152: multidrug resistance-associated protein 5 isoform X1 [K05668]
